Chlorophyll biosynthesis in Polynucleobacter hirudinilacicola

Class: Porphyrin-containing compound metabolism. Proteins placed by automatic annotation (unreviewed entries).

Member: magnesium-protoporphyrin IX monomethyl ester (oxidative) cyclase (EC 1.14.13.81). Genes: acsF (B6A14_06280, A0A210RWM1)
  Mg-protoporphyrin IX 13-monomethyl ester + 3 NADPH + 3 O2 + 2 H(+) = 3,8-divinyl protochlorophyllide a + 3 NADP(+) + 5 H2O [RHEA:33235]
